Organism: Methylobacterium phyllostachyos. Proteins placed by automatic annotation (unreviewed entries).

Sub-pathway: 5-oxo-4,5-dihydro-2-furylacetate from catechol
Step 3 of 3: muconolactone Delta-isomerase (EC 5.3.3.4). Genes: SAMN05216360_10955 (A0A1H0C7P0)
  (S)-muconolactone = (4,5-dihydro-5-oxofuran-2-yl)-acetate [RHEA:12348]

Pathway: beta-ketoadipate pathway (aromatic compound metabolism) in Methylobacterium phyllostachyos.
